RNA biosynthesis > transcriptional regulation > Homeobox  transcription factor superfamily > transcription factor (KNOX)
Cardamine hirsuta, MapMan bin assignment (PLAZA 5.0)

Identifier: 15.5.3.4
Parent bin: RNA biosynthesis > transcriptional regulation > Homeobox  transcription factor superfamily

Genes assigned to this bin (8):
CARHR023820 CARHR048650 CARHR049560 CARHR063720 CARHR188260 CARHR202230 CARHR239940 CARHR259260
